ROS detoxification in Acinetobacter junii CIP 64 5
Subsystem of AGORA2 Acinetobacter junii CIP 64 5, a genome-scale metabolic model of Acinetobacter junii CIP 64 5, version 2.01. It holds 3 reactions and 9 genes.

reaction | equation | compartment | EC | gene rule | PMID
SPODM: Superoxide Dismutase | 2 H+ + 2 superoxide => Hydrogen peroxide + O2 | cytosol | 1.15.1.1 | F948_RS07970 or F948_RS09275 or F948_RS12750 or WP_004962432.1 | -
THIORDXi: hydrogen peroxide reductase (thioredoxin) | Hydrogen peroxide + Reduced thioredoxin => 2 H2O + Oxidized thioredoxin | cytosol | 1.11.1.7 | F948_RS05680 or F948_RS04960 | -
r0010: Hydrogen-Peroxide:Hydrogen-Peroxide Oxidoreductase Ec:1.11.1.6 | 2 Hydrogen peroxide => 2 H2O + O2 | cytosol | 1.11.1.6 | (F948_RS01185 or WP_004958775.1 or F948_RS08245) or (WP_004958775.1 or F948_RS08245 or F948_RS01185) | -

Genes: F948_RS07970, F948_RS09275, F948_RS12750, WP_004962432.1, F948_RS05680, F948_RS04960, F948_RS01185, WP_004958775.1, F948_RS08245